Galactose metabolism - Cyprinodon tularosa (White Sands pupfish)
KEGG pathway ctul00052
Organism: Cyprinodon tularosa (White Sands pupfish) (Eukaryotes > Animals > Fishes > other Teleostei)
Genes are placed on KEGG's reference pathway by orthology. The organism may not use every step.
Class: Metabolism > Carbohydrate metabolism

[Galactose degradation, Leloir pathway, galactose => alpha-D-glucose-1P (module M00632, complete in this genome)]
(1) D-Galactose <=> alpha-D-Galactose (R10619, EC 5.1.3.3). Catalysed by aldose 1-epimerase: galm (119772195).
(2) alpha-D-Galactose => alpha-D-Galactose 1-phosphate. ATP + alpha-D-Galactose <=> ADP + alpha-D-Galactose 1-phosphate (R01092, EC 2.7.1.6). Catalysed by galactokinase: galk1 (119795281).
(3) alpha-D-Galactose 1-phosphate + UDP-glucose <=> UDP-alpha-D-galactose + D-Glucose 1-phosphate. UDP-glucose + alpha-D-Galactose 1-phosphate <=> D-Glucose 1-phosphate + UDP-alpha-D-galactose (R00955, EC 2.7.7.12). Catalysed by UDPglucose--hexose-1-phosphate uridylyltransferase: galt (119771997).
(4) UDP-alpha-D-galactose <=> UDP-glucose. UDP-glucose <=> UDP-alpha-D-galactose (R00291, EC 5.1.3.2). Catalysed by UDP-glucose 4-epimerase: gale (119774204).

[Further reactions]
- D-Galactose <=> Galactitol. D-Galactose + NADH + H+ <=> Galactitol + NAD+ (R01093, EC 1.1.1.21). Catalysed by aldehyde reductase: 119795742.
- D-Tagatose 6-phosphate <=> D-Tagatose 1,6-bisphosphate. D-Tagatose 6-phosphate + ATP <=> D-Tagatose 1,6-bisphosphate + ADP (R03236, EC 2.7.1.11). Catalysed by 6-phosphofructokinase 1: pfkla (119771915), pfkmb (119776687), pfkma (119782232), pfkpa (119787941), 119788873.
- D-Tagatose 6-phosphate <=> D-Tagatose 1,6-bisphosphate. CTP + D-Tagatose 6-phosphate <=> CDP + D-Tagatose 1,6-bisphosphate (R03237, EC 2.7.1.11). Catalysed by 6-phosphofructokinase 1: pfkla, pfkmb, pfkma, pfkpa, 119788873.
- D-Tagatose 6-phosphate <=> D-Tagatose 1,6-bisphosphate. UTP + D-Tagatose 6-phosphate <=> UDP + D-Tagatose 1,6-bisphosphate (R03238, EC 2.7.1.11). Catalysed by 6-phosphofructokinase 1: pfkla, pfkmb, pfkma, pfkpa, 119788873.
- D-Tagatose 6-phosphate <=> D-Tagatose 1,6-bisphosphate. ITP + D-Tagatose 6-phosphate <=> IDP + D-Tagatose 1,6-bisphosphate (R03239, EC 2.7.1.11). Catalysed by 6-phosphofructokinase 1: pfkla, pfkmb, pfkma, pfkpa, 119788873.
- D-Galactose <=> Galactitol. D-Galactose + NADPH + H+ <=> Galactitol + NADP+ (R01095, EC 1.1.1.21). Catalysed by aldehyde reductase: 119795742.
- UDP-alpha-D-galactose => Lactose. UDP-alpha-D-galactose + D-Glucose <=> UDP + Lactose (R00503, EC 2.4.1.22). Catalysed by beta-1,4-galactosyltransferase 1: b4galt1l (119784548), 119784620, 119787615; beta-1,4-galactosyltransferase 2: 119776087, 119781275, 119787995.
- Lactose => alpha-D-Glucose + D-Galactose. Lactose + H2O <=> alpha-D-Glucose + D-Galactose (R01678, EC 3.2.1.108, 3.2.1.23). Catalysed by lactase-phlorizin hydrolase: 119796496, 119796544; beta-galactosidase: glb1 (119796288).
- alpha-D-Glucose <=> alpha-D-Glucose 6-phosphate. ATP + alpha-D-Glucose <=> ADP + alpha-D-Glucose 6-phosphate (R01786, EC 2.7.1.1, 2.7.1.2). Catalysed by hexokinase: hk2 (119780027), 119785492, 119789607, 119789608, 119796490; glucokinase: gck (119778162).
- alpha-D-Glucose 6-phosphate <=> alpha-D-Glucose. alpha-D-Glucose 6-phosphate + H2O <=> alpha-D-Glucose + Orthophosphate (R01788, EC 3.1.3.9). Catalysed by glucose-6-phosphatase: 119780239, g6pc3 (119791059), g6pc1a.1 (119791100), g6pc1a.2 (119791115).
- alpha-D-Galactosyl-(1->3)-1D-myo-inositol <=> D-Galactose + myo-Inositol. alpha-D-Galactosyl-(1->3)-1D-myo-inositol + H2O <=> myo-Inositol + D-Galactose (R01194, EC 3.2.1.22). Catalysed by alpha-galactosidase: gla (119780990).
- Raffinose => Sucrose. Raffinose + H2O <=> D-Galactose + Sucrose (R01103, EC 3.2.1.22). Catalysed by alpha-galactosidase: gla.
- Sucrose => D-Glucose + D-Fructose. Sucrose + H2O <=> D-Fructose + D-Glucose (R00801, EC 3.2.1.20). Catalysed by maltase-glucoamylase: si (119775253); lysosomal alpha-glucosidase: si:ch73-12o23.1 (119784684), gaa (119798318); neutral alpha-glucosidase C: 119794970.
- Melibiose => D-Galactose + D-Glucose. Melibiose + H2O <=> D-Galactose + D-Glucose (R01101, EC 3.2.1.22). Catalysed by alpha-galactosidase: gla.
- Stachyose => D-Galactose + Raffinose. Stachyose + H2O <=> Raffinose + D-Galactose (R03634, EC 3.2.1.22). Catalysed by alpha-galactosidase: gla.
- D-Gal alpha 1->6D-Gal alpha 1->6D-Glucose => Melibiose + D-Galactose. D-Gal alpha 1->6D-Gal alpha 1->6D-Glucose + H2O <=> D-Galactose + Melibiose (R05549, EC 3.2.1.22). Catalysed by alpha-galactosidase: gla.
- D-Glucose 1-phosphate <=> UDP-glucose. UTP + D-Glucose 1-phosphate <=> Diphosphate + UDP-glucose (R00289, EC 2.7.7.9). Catalysed by UTP--glucose-1-phosphate uridylyltransferase: 119778668, ugp2b (119798091).
- D-Glucose 1-phosphate <=> alpha-D-Glucose 6-phosphate (R00959, EC 5.4.2.2). Catalysed by phosphoglucomutase: pgm1 (119778918), 119789910; phosphoglucomutase / phosphopentomutase: pgm2 (119794219).
- 3-beta-D-Galactosyl-sn-glycerol <=> Glycerol + D-Galactose. 3-beta-D-Galactosyl-sn-glycerol + H2O <=> D-Galactose + Glycerol (R01104, EC 3.2.1.22). Catalysed by alpha-galactosidase: gla.
- Epimelibiose <=> D-Mannose + D-Galactose. Epimelibiose + H2O <=> D-Mannose + D-Galactose (R01329, EC 3.2.1.22). Catalysed by alpha-galactosidase: gla.
- Melibiitol <=> D-Sorbitol + D-Galactose. Melibiitol + H2O <=> D-Sorbitol + D-Galactose (R02926, EC 3.2.1.22). Catalysed by alpha-galactosidase: gla.

[Modules complete in this genome]
- Galactose degradation, Leloir pathway, galactose => alpha-D-glucose-1P (M00632)
- UDP-Gal biosynthesis, Gal => UDP-Gal (M00554)
